L-serine biosynthesis in Desulfurispira natronophila

Class: Amino-acid biosynthesis. Proteins placed by automatic annotation (unreviewed entries).

Sub-pathway: L-serine from 3-phospho-D-glycerate
Step 1 of 3: phosphoglycerate dehydrogenase (EC 1.1.1.95); 2-oxoglutarate reductase (EC 1.1.1.399). Genes: HNR37_001305 (A0A7W7Y4K8), HNR37_001768 (A0A7W7Y5G7)
  (2R)-3-phosphoglycerate + NAD(+) = 3-phosphooxypyruvate + NADH + H(+) [RHEA:12641]
  (R)-2-hydroxyglutarate + NAD(+) = 2-oxoglutarate + NADH + H(+) [RHEA:49612]
